L-valine biosynthesis in Rosa chinensis

Class: Amino-acid biosynthesis. Proteins placed by automatic annotation (unreviewed entries).

Sub-pathway: L-valine from pyruvate
Step 1 of 4: acetolactate synthase (EC 2.2.1.6). Genes: RchiOBHm_Chr5g0025461 (A0A2P6Q8J7)
  2 pyruvate + H(+) = (2S)-2-acetolactate + CO2 [RHEA:25249]
Step 2 of 4: ketol-acid reductoisomerase (NADP(+)) (EC 1.1.1.86); ketol-acid reductoisomerase [NAD(P)(+)] (EC 1.1.1.383). Genes: RchiOBHm_Chr2g0129141 (A0A2P6RUI9)
  (2R)-2,3-dihydroxy-3-methylbutanoate + NADP(+) = (2S)-2-acetolactate + NADPH + H(+) [RHEA:22068]
  (2R,3R)-2,3-dihydroxy-3-methylpentanoate + NADP(+) = (S)-2-ethyl-2-hydroxy-3-oxobutanoate + NADPH + H(+) [RHEA:13493]
Step 3 of 4: dihydroxy-acid dehydratase (EC 4.2.1.9). Genes: RchiOBHm_Chr1g0328531 (A0A2P6SAU8)
  (2R,3R)-2,3-dihydroxy-3-methylpentanoate = (S)-3-methyl-2-oxopentanoate + H2O [RHEA:27694]
  (2R)-2,3-dihydroxy-3-methylbutanoate = 3-methyl-2-oxobutanoate + H2O [RHEA:24809]

Not placed at a step:
Other members. Genes: RchiOBHm_Chr5g0011751 (A0A2P6Q4Y8), RchiOBHm_Chr2g0084781 (A0A2P6RHX6)
